Organism: Malus domestica
Source: MapMan bin assignment (PLAZA 5.0)

Genes assigned to this bin (4):
MD05G1228700, MD05G1228600, MD10G1208500, MD05G1228000

MapMan bin: RNA processing > RNA modification > thiolation > CTU1-URM1 pathway > mercaptopyruvate sulfurtransferase (MST/RDH)
Identifier: 16.5.5.1.1
Parent bin: RNA processing > RNA modification > thiolation > CTU1-URM1 pathway
